L-tryptophan biosynthesis in Thalassospira xianhensis MCCC 1A02616

Class: Amino-acid biosynthesis. Proteins placed by automatic annotation (unreviewed entries).

Sub-pathway: L-tryptophan from chorismate
Step 1 of 5: anthranilate synthase (EC 4.1.3.27). Genes: TH5_19820 (A0A367U848), trpE (TH5_05260, A0A367UF41)
  chorismate + L-glutamine = anthranilate + pyruvate + L-glutamate + H(+) [RHEA:21732]
Step 2 of 5: anthranilate phosphoribosyltransferase (EC 2.4.2.18). Genes: trpD (TH5_05280, A0A367UFK1)
  N-(5-phospho-beta-D-ribosyl)anthranilate + diphosphate = 5-phospho-alpha-D-ribose 1-diphosphate + anthranilate [RHEA:11768]
Step 3 of 5: phosphoribosylanthranilate isomerase (EC 5.3.1.24). Genes: trpF (TH5_19810, A0A367U7Z6)
  N-(5-phospho-beta-D-ribosyl)anthranilate = 1-(2-carboxyphenylamino)-1-deoxy-D-ribulose 5-phosphate [RHEA:21540]
Step 4 of 5: indole-3-glycerol-phosphate synthase (EC 4.1.1.48). Genes: trpC (TH5_05285, A0A367UG09)
  1-(2-carboxyphenylamino)-1-deoxy-D-ribulose 5-phosphate + H(+) = (1S,2R)-1-C-(indol-3-yl)glycerol 3-phosphate + CO2 + H2O [RHEA:23476]
Step 5 of 5: tryptophan synthase (EC 4.2.1.20). Genes: trpA (TH5_19240, A0A367U893), trpB (TH5_19235, A0A367UB76)
  (1S,2R)-1-C-(indol-3-yl)glycerol 3-phosphate + L-serine = D-glyceraldehyde 3-phosphate + L-tryptophan + H2O [RHEA:10532]
